Pathway: Protein export - Niastella koreensis
KEGG pathway nko03060
Organism: Niastella koreensis (Prokaryotes > Bacteria > Bacteroidota > Niastella)
The steps and any description are KEGG's general ones. This genome's genes are matched to them by orthology.
Class: Genetic Information Processing > Folding, sorting and degradation

## Genes
- Niako_4663: protein translocase subunit secY/sec61 alpha [K03076]
- Niako_4942: preprotein translocase, SecE subunit [K03073]
- Niako_1188: preprotein translocase, SecG subunit [K03075]
- Niako_1000: protein translocase subunit secF [K12257]
- Niako_1005: preprotein translocase, YajC subunit [K03210]
- Niako_4707: Membrane protein oxaA [K03217]
- Niako_0164: Protein translocase subunit secA [K03070; EC 7.4.2.8]
- Niako_7034: signal recognition particle subunit FFH/SRP54 (srp54) [K03106; EC 3.6.5.4]
- Niako_R0019: RNA component of signal recognition particle [K01983]
- Niako_2579: signal recognition particle-docking protein FtsY [K03110]
- Niako_5598: sec-independent translocation protein mttA/Hcf106 [K03116]
- Niako_6580: Sec-independent protein translocase TatC [K03118]
- Niako_1601: signal peptidase I [K03100; EC 3.4.21.89]
- Niako_5630: signal peptidase II [K03101; EC 3.4.23.36]
